KBase model GCF_000025625.1: Reactions with no subsystem
Organism: Natrialba magadii ATCC 43099
153 reactions and 111 genes.

reaction | equation | compartment | EC | gene rule | PMID
rxn05250_c0: FACOAL160(ISO) | ATP + CoA + fa6 -> PPi + AMP + fa6coa | cytosol | 6.2.1.3 | NMAG_RS13995 and NMAG_RS06580 and NMAG_RS16480 and NMAG_RS10135 and NMAG_RS10465 and NMAG_RS18875 and NMAG_RS14940 | -
rxn00973_c0: citrate hydroxymutase | Citrate <-> Isocitrate | cytosol | 4.2.1.3 | acnA and NMAG_RS06410 | -
rxn13783_c0: DNA replication | -> DNA replication | cytosol | - | gyrB and dnaG and NMAG_RS11805 and smc and NMAG_RS12450 and ligA and gyrA and NMAG_RS02860 | -
bio1_biomass: GramNegativeBiomass auto biomass | 35.5403 H2O + 40.1102 ATP + 0.00309647 NAD + 0.00309647 NADP + 0.00309647 CoA + 0.00309647 FAD + 0.00309647 Pyridoxal phosphate + 0.00309647 S-Adenosyl-L-methionine + 0.219088 L-Glutamate + 0.00309647 Heme + 0.00309647 Mn2+ + 0.50987 Glycine + 0.00309647 Zn2+ + 0.427934 L-Alanine + 0.135407 GTP + 0.285438 L-Lysine + 0.200831 L-Aspartate + 0.00309647 GSH + 0.00309647 Sulfate + 0.246697 L-Arginine + 0.0841036 CTP + 0.219088 L-Glutamine + 0.179456 L-Serine + 0.00309647 TPP + 0.00309647 Cu2+ + 0.127801 L-Methionine + 0.0908319 UTP + 0.00309647 Ca2+ + 0.0472019 L-Tryptophan + 0.154519 L-Phenylalanine + 0.120677 L-Tyrosine + 0.0761465 L-Cysteine + 0.00309647 Tetrahydrofolate + 0.00309647 Cl- + 0.375389 L-Leucine + 0.0124627 dATP + 0.00309647 Putrescine + 0.0792636 L-Histidine + 0.184355 L-Proline + 0.200831 L-Asparagine + 0.00309647 Co2+ + 0.352233 L-Valine + 0.211073 L-Threonine + 0.00309647 Calomide + 0.00309647 10-Formyltetrahydrofolate + 0.00309647 K+ + 0.00309647 Riboflavin + 0.019575 dGTP + 0.00309647 Mg + 0.00309647 Spermidine + 0.241799 L-Isoleucine + 0.00309647 5-Methyltetrahydrofolate + 0.019575 dCTP + 0.0124627 TTP + 0.00309647 Siroheme + 0.0250106 Bactoprenyl diphosphate + 0.00309647 Fe2+ + 0.00309647 fe3 + 0.00309647 ACP + 0.00309647 2-Demethylmenaquinone 8 + 0.0250106 core oligosaccharide lipid A + 0.00309647 Menaquinone 8 + 0.010648 phosphatidylethanolamine dioctadecanoyl + 0.010648 Phosphatidylglycerol dioctadecanoyl + 0.00309647 Ubiquinone-8 + 0.0250106 Peptidoglycan polymer (n subunits) + 0.010648 Diisoheptadecanoylphosphatidylethanolamine + 0.010648 Dianteisoheptadecanoylphosphatidylethanolamine + 0.010648 Diisoheptadecanoylphosphatidylglycerol + 0.010648 Dianteisoheptadecanoylphosphatidylglycerol + 0.010648 Stearoylcardiolipin (B. subtilis) + 0.010648 Isoheptadecanoylcardiolipin (B. subtilis) + 0.010648 Anteisoheptadecanoylcardiolipin (B. subtilis) + Protein biosynthesis + DNA replication + RNA transcription -> 40 ADP + 39.9969 Phosphate + 0.484593 PPi + 40 H+ + 0.00309647 Dimethylbenzimidazole + 0.00309647 Cobinamide + Biomass + 0.00309647 apo-ACP + 0.0250106 Peptidoglycan polymer (n-1 subunits) | cytosol | - | - | -
rxn10199_c0: Peptidoglycan subunit synthesis | Undecaprenyl-diphospho-N-acetylmuramoyl--N-acetylglucosamine-L-ala-D-glu-meso-2-6-diaminopimeloyl-D-ala-D-ala + Peptidoglycan polymer (n-1 subunits) -> Bactoprenyl diphosphate + Peptidoglycan polymer (n subunits) | cytosol | - | - | -
rxn10231_c0: isohexadecanoyl-CDPdiacylglycerol-serine O-phosphatidyltransferase | L-Serine + CDP-1,2-diisohexadecanoylglycerol -> CMP + 2 H+ + Diisohexadecanoylphosphatidylserine | cytosol | 2.7.8.8 | NMAG_RS11640 | -
rxn10237_c0: isohexadecanoyl-phosphatidylserine decarboxylase | 2 H+ + Diisohexadecanoylphosphatidylserine <-> CO2 + Diisohexadecanoylphosphatidylethanolamine | cytosol | 4.1.1.65 | NMAG_RS16395 | -
rxn12637_c0: aminopeptidase | H2O + gly-asp-L <-> Glycine + L-Aspartate | cytosol | 3.4.13.18 | map or NMAG_RS19045 or NMAG_RS14195 or NMAG_RS14195 | -
rxn12846_c0: Gly-Phe aminopeptidase | H2O + Gly-Phe <-> Glycine + L-Phenylalanine | cytosol | 3.4.11.2 | map or NMAG_RS19045 or NMAG_RS14195 or NMAG_RS14195 | -
rxn12641_c0: aminopeptidase | H2O + L-alanylglycine <-> Glycine + L-Alanine | cytosol | 3.4.13.18 | map or NMAG_RS19045 or NMAG_RS14195 or NMAG_RS14195 | -
rxn12847_c0: Gly-Try aminopeptidase | H2O + Gly-Tyr <-> Glycine + L-Tyrosine | cytosol | 3.4.11.2 | map or NMAG_RS19045 or NMAG_RS14195 or NMAG_RS14195 | -
rxn12646_c0: aminopeptidase | H2O + Gly-Gln <-> Glycine + L-Glutamine | cytosol | 3.4.13.18 | map or NMAG_RS19045 or NMAG_RS14195 or NMAG_RS14195 | -
rxn12844_c0: Gly-Cys aminopeptidase | H2O + Gly-Cys <-> Glycine + L-Cysteine | cytosol | 3.4.11.2 | map or NMAG_RS19045 or NMAG_RS14195 or NMAG_RS14195 | -
rxn12634_c0: methionyl aminopeptidase | H2O + gly-glu-L <-> L-Glutamate + Glycine | cytosol | - | map or NMAG_RS19045 or NMAG_RS14195 or NMAG_RS14195 | -
rxn12640_c0: methionyl aminopeptidase | H2O + ala-L-glu-L <-> L-Glutamate + L-Alanine | cytosol | - | map or NMAG_RS19045 or NMAG_RS14195 or NMAG_RS14195 | -
rxn02339_c0: 4-Hydroxy-L-glutamate:2-oxoglutarate aminotransferase | 2-Oxoglutarate + 4-Hydroxy-L-glutamate <-> L-Glutamate + 4-Hydroxy-2-oxoglutarate | cytosol | 2.6.1.23 | NMAG_RS17075 and NMAG_RS15775 and NMAG_RS00480 and NMAG_RS02555 and NMAG_RS08565 and NMAG_RS05355 | -
rxn02792_c0: gamma-glutamyltranspeptidase family protein | L-Glutamate + H+ + L-3-Cyanoalanine -> H2O + CO2 + gamma-Glutamyl-3-aminopropiononitrile | cytosol | 2.3.2.2 | ggt and ggt | -
rxn12644_c0: methionyl aminopeptidase | H2O + ala-L-Thr-L <-> L-Alanine + L-Threonine | cytosol | - | map or NMAG_RS19045 or NMAG_RS14195 or NMAG_RS14195 | -
rxn12639_c0: aminopeptidase | H2O + Ala-Gln <-> L-Alanine + L-Glutamine | cytosol | 3.4.13.18 | map or NMAG_RS19045 or NMAG_RS14195 or NMAG_RS14195 | -
rxn12633_c0: aminopeptidase | H2O + ala-L-asp-L <-> L-Alanine + L-Aspartate | cytosol | 3.4.13.18 | map or NMAG_RS19045 or NMAG_RS14195 or NMAG_RS14195 | -
rxn12642_c0: aminopeptidase | H2O + Ala-His <-> L-Alanine + L-Histidine | cytosol | 3.4.13.18 | map or NMAG_RS19045 or NMAG_RS14195 or NMAG_RS14195 | -
rxn12636_c0: methionyl aminopeptidase | H2O + H+ + met-L-ala-L <-> L-Alanine + L-Methionine | cytosol | - | map or NMAG_RS19045 or NMAG_RS14195 or NMAG_RS14195 | -
rxn12635_c0: aminopeptidase | H2O + Gly-Met <-> Glycine + L-Methionine | cytosol | 3.4.13.18 | map or NMAG_RS19045 or NMAG_RS14195 or NMAG_RS14195 | -
rxn12845_c0: Gly-Leu aminopeptidase | H2O + Gly-Leu <-> Glycine + L-Leucine | cytosol | 3.4.11.2 | map or NMAG_RS19045 or NMAG_RS14195 or NMAG_RS14195 | -
rxn12645_c0: methionyl aminopeptidase | H2O + gly-asn-L <-> Glycine + L-Asparagine | cytosol | - | map or NMAG_RS19045 or NMAG_RS14195 or NMAG_RS14195 | -
rxn10262_c0: isopentadecanoyl-CDPdiacylglycerol:sn-glycerol-3-phosphate 3-phosphatidyltransferase | Glycerol-3-phosphate + CDP-1,2-diisopentadecanoylglycerol <-> CMP + Diisopentadecanoylphosphatidylglycerophosphate | cytosol | 2.7.8.5 | NMAG_RS02845 | -
rxn10228_c0: isotetradecanoyl-CDPdiacylglycerol-serine O-phosphatidyltransferase | L-Serine + CDP-1,2-diisotetradecanoylglycerol -> CMP + 2 H+ + Diisotetradecanoylphosphatidylserine | cytosol | 2.7.8.8 | NMAG_RS11640 | -
rxn10234_c0: isotetradecanoyl-phosphatidylserine decarboxylase | 2 H+ + Diisotetradecanoylphosphatidylserine <-> CO2 + Diisotetradecanoylphosphatidylethanolamine | cytosol | 4.1.1.65 | NMAG_RS16395 | -
rxn11944_c0: Methyltransferase | S-Adenosyl-L-methionine + Tetrahydropteroyltri-L-glutamate -> S-Adenosyl-homocysteine + H+ + 5-Methyltetrahydropteroyltri-L-glutamate | cytosol | 2.1.1.- | NMAG_RS05210 and NMAG_RS05215 | -
rxn10230_c0: anteisopentadecanoyl-CDPdiacylglycerol-serine O-phosphatidyltransferase | L-Serine + CDP-1,2-dianteisopentadecanoylglycerol -> CMP + 2 H+ + Dianteisopentadecanoylphosphatidylserine | cytosol | 2.7.8.8 | NMAG_RS11640 | -
rxn10236_c0: anteisopentadecanoyl-phosphatidylserine decarboxylase | 2 H+ + Dianteisopentadecanoylphosphatidylserine <-> CO2 + Dianteisopentadecanoylphosphatidylethanolamine | cytosol | 4.1.1.65 | NMAG_RS16395 | -
rxn05418_c0: 8-methyl-3-oxo-nonanoyl-ACP:NADP+ oxidoreductase | NADPH + H+ + 8-methyl-3-oxo-nonanoyl-ACP <-> NADP + 8-methyl-3-hydroxy-nonanoyl-ACP | cytosol | 1.1.1.0 | NMAG_RS03920 and NMAG_RS04465 and NMAG_RS14035 and NMAG_RS13735 and NMAG_RS02380 and NMAG_RS08535 and NMAG_RS02085 and NMAG_RS10960 and NMAG_RS06270 and NMAG_RS18895 and NMAG_RS05035 and NMAG_RS14825 and NMAG_RS03960 and NMAG_RS06690 | -
rxn10060_c0: NAD kinase (dTTP) | NAD + TTP <-> NADP + H+ + dTDP | cytosol | 2.7.1.23 | NMAG_RS13720 | -
rxn12638_c0: methionyl aminopeptidase | H2O + gly-pro-L -> Glycine + L-Proline | cytosol | - | map or NMAG_RS19045 or NMAG_RS14195 or NMAG_RS14195 | -
rxn02268_c0: (S)-2-methylbutanoyl-CoA:oxygen 2,3-oxidoreductase | O2 + 2 2-Methylbutyryl-CoA -> 2 H2O + 2 Tiglyl-CoA | cytosol | 1.3.99.2 | (NMAG_RS18700 and NMAG_RS14995 and NMAG_RS19365 and NMAG_RS10155 and NMAG_RS13985 and NMAG_RS11065) or (NMAG_RS16715 and NMAG_RS16520 and NMAG_RS03870 and NMAG_RS15125 and NMAG_RS18870) | -
rxn05248_c0: FACOAL150(anteiso) | ATP + CoA + fa4 -> PPi + AMP + fa4coa | cytosol | 6.2.1.3 | NMAG_RS13995 and NMAG_RS06580 and NMAG_RS16480 and NMAG_RS10135 and NMAG_RS10465 and NMAG_RS18875 and NMAG_RS14940 | -
rxn05461_c0: 3-Hydroxyoctodecanoyl-ACP:NADP+ oxidoreductase | NADPH + H+ + 3-Oxooctodecanoyl-ACP <-> NADP + 3-Hydroxyoctodecanoyl-ACP | cytosol | 1.1.1.0 | NMAG_RS03920 and NMAG_RS04465 and NMAG_RS14035 and NMAG_RS13735 and NMAG_RS02380 and NMAG_RS08535 and NMAG_RS02085 and NMAG_RS10960 and NMAG_RS06270 and NMAG_RS18895 and NMAG_RS05035 and NMAG_RS14825 and NMAG_RS03960 and NMAG_RS06690 | -
rxn10263_c0: anteisopentadecanoyl-CDPdiacylglycerol:sn-glycerol-3-phosphate 3-phosphatidyltransferase | Glycerol-3-phosphate + CDP-1,2-dianteisopentadecanoylglycerol <-> CMP + Dianteisopentadecanoylphosphatidylglycerophosphate | cytosol | 2.7.8.5 | NMAG_RS02845 | -
rxn05229_c0: NCAIR synthetase and NCAIR mutase | ATP + H2CO3 + AIR -> ADP + Phosphate + H+ + 5'-Phosphoribosyl-4-carboxy-5-aminoimidazole | cytosol | - | NMAG_RS15740 and NMAG_RS15745 | -
rxn05410_c0: 4-methyl-3-oxo-pentanoyl-ACP:NADP+ oxidoreductase | NADPH + H+ + 4-methyl-3-oxo-pentanoyl-ACP <-> NADP + 4-methyl-3-hydroxy-pentanoyl-ACP | cytosol | 1.1.1.0 | NMAG_RS03920 and NMAG_RS04465 and NMAG_RS06690 and NMAG_RS14035 and NMAG_RS02380 and NMAG_RS13735 and NMAG_RS08535 and NMAG_RS02085 and NMAG_RS14825 and NMAG_RS05035 and NMAG_RS18895 and NMAG_RS06270 and NMAG_RS03960 and NMAG_RS10960 | -
rxn05422_c0: 10-methyl-3-oxo-undecanoyl-ACP:NADP+ oxidoreductase | NADPH + H+ + 10-methyl-3-oxo-undecanoyl-ACP <-> NADP + 10-methyl-3-hydroxy-undecanoyl-ACP | cytosol | 1.1.1.0 | NMAG_RS03920 and NMAG_RS04465 and NMAG_RS14035 and NMAG_RS13735 and NMAG_RS02380 and NMAG_RS08535 and NMAG_RS02085 and NMAG_RS10960 and NMAG_RS06270 and NMAG_RS18895 and NMAG_RS05035 and NMAG_RS14825 and NMAG_RS03960 and NMAG_RS06690 | -
rxn09997_c0: 4-amino-5-hydroxymethyl-2-methylpyrimidine synthetase | H2O + AIR <-> 0.5 O2 + Phosphate + H+ + Glycolaldehyde + Toxopyrimidine | cytosol | - | thiC | -
rxn01072_c0: Ethanolamine:oxygen oxidoreductase (deaminating) | NH3 + H2O2 + Glycolaldehyde -> H2O + O2 + Aminoethanol | cytosol | 1.4.3.8 | - | -
rxn06673_c0: Acetyl-CoA:carbon-dioxide ligase (ADP-forming) | Acetyl-CoA + Carboxybiotin-carboxyl-carrier protein -> Malonyl-CoA + Holo-[carboxylase] | cytosol | 6.4.1.2 | NMAG_RS14915 | -
rxn13784_c0: RNA transcription | -> RNA transcription | cytosol | - | NMAG_RS04270 and NMAG_RS11810 | -
rxn10264_c0: isohexadecanoyl-CDPdiacylglycerol:sn-glycerol-3-phosphate 3-phosphatidyltransferase | Glycerol-3-phosphate + CDP-1,2-diisohexadecanoylglycerol <-> CMP + Diisohexadecanoylphosphatidylglycerophosphate | cytosol | 2.7.8.5 | NMAG_RS02845 | -
rxn00058_c0: Ferrocytochrome-c:oxygen oxidoreductase | O2 + 4 H+ + 4 Cytochrome c2+ <-> 2 H2O + 4 Cytochrome c3+ | cytosol | 1.7.2.1, 1.9.3.1 | NMAG_RS01235 | -
rxn05735_c0: aldehyde dehydrogenase (aminoacetaldehyde, NAD) | H2O + NAD + Aminoacetaldehyde -> NADH + Glycine + 2 H+ | cytosol | - | NMAG_RS18515 and NMAG_RS19685 and NMAG_RS11830 and NMAG_RS18500 and NMAG_RS10315 and NMAG_RS14080 | -
rxn12643_c0: aminopeptidase | H2O + Ala-Leu -> L-Alanine + L-Leucine | cytosol | 3.4.13.18 | map or NMAG_RS19045 or NMAG_RS14195 or NMAG_RS14195 | -
rxn05251_c0: FACOAL170(anteiso) | ATP + CoA + fa12 -> PPi + AMP + fa12coa | cytosol | 6.2.1.3 | NMAG_RS13995 and NMAG_RS06580 and NMAG_RS16480 and NMAG_RS10135 and NMAG_RS10465 and NMAG_RS18875 and NMAG_RS14940 | -
rxn10206_c0: anteisoheptadecanoyl-glycerol-3-phosphate O-acyltransferase | Glycerol-3-phosphate + fa12coa -> CoA + 1-anteisoheptadecanoyl-sn-glycerol 3-phosphate | cytosol | 2.3.1.15 | - | -
rxn10215_c0: anteisoheptadecanoyl-1-acylglycerol-3-phosphate O-acyltransferase | fa12coa + 1-anteisoheptadecanoyl-sn-glycerol 3-phosphate -> CoA + H+ + 1,2-dianteisoheptadecanoyl-sn-glycerol 3-phosphate | cytosol | 2.3.1.51 | - | -
rxn10221_c0: anteisoheptadecanoyl-phosphatidate cytidylyltransferase | CTP + 1,2-dianteisoheptadecanoyl-sn-glycerol 3-phosphate -> PPi + H+ + CDP-1,2-dianteisoheptadecanoylglycerol | cytosol | 2.7.7.41 | - | -
rxn10227_c0: anteisoheptadecanoyl-CDPdiacylglycerol-serine O-phosphatidyltransferase | L-Serine + CDP-1,2-dianteisoheptadecanoylglycerol -> CMP + 2 H+ + Dianteisoheptadecanoylphosphatidylserine | cytosol | 2.7.8.8 | NMAG_RS11640 | -
rxn10233_c0: anteisoheptadecanoyl-phosphatidylserine decarboxylase | 2 H+ + Dianteisoheptadecanoylphosphatidylserine <-> CO2 + Dianteisoheptadecanoylphosphatidylethanolamine | cytosol | 4.1.1.65 | NMAG_RS16395 | -
rxn10260_c0: anteisoheptadecanoyl-CDPdiacylglycerol:sn-glycerol-3-phosphate 3-phosphatidyltransferase | Glycerol-3-phosphate + CDP-1,2-dianteisoheptadecanoylglycerol <-> CMP + Dianteisoheptadecanoylphosphatidylglycerophosphate | cytosol | 2.7.8.5 | NMAG_RS02845 | -
rxn10266_c0: anteisoheptadecanoyl-Phosphatidylglycerophosphate phosphohydrolase | H2O + Dianteisoheptadecanoylphosphatidylglycerophosphate -> Phosphate + H+ + Dianteisoheptadecanoylphosphatidylglycerol | cytosol | 3.1.3.27 | - | -
rxn10338_c0: anteisoheptadecanoyl-cardiolipin synthase | 2 Dianteisoheptadecanoylphosphatidylglycerol -> Glycerol + Anteisoheptadecanoylcardiolipin (B. subtilis) | cytosol | - | - | -
rxn13782_c0: Protein biosynthesis | -> Protein biosynthesis | cytosol | - | NMAG_RS08145 and leuS and serS and hisS and NMAG_RS18640 and NMAG_RS05945 and pheS and aspS and gatB and alaS and NMAG_RS05165 and cysS and argS and NMAG_RS15935 and NMAG_RS09980 and NMAG_RS02070 and gatA and pheT and NMAG_RS03150 and thrS and NMAG_RS03145 and metG and ileS and gatC | -
rxn05430_c0: 14-methyl-3-oxo-pentadecanoyl-ACP:NADP+ oxidoreductase | NADPH + H+ + 14-methyl-3-oxo-pentadecanoyl-ACP <-> NADP + 14-methyl-3-hydroxy-pentadecanoyl-ACP | cytosol | 1.1.1.0 | NMAG_RS03920 and NMAG_RS04465 and NMAG_RS14035 and NMAG_RS13735 and NMAG_RS02380 and NMAG_RS08535 and NMAG_RS02085 and NMAG_RS10960 and NMAG_RS06270 and NMAG_RS18895 and NMAG_RS05035 and NMAG_RS14825 and NMAG_RS03960 and NMAG_RS06690 | -
rxn10012_c0: acyl-CoA dehydrogenase (decanoyl-CoA) | NADH + H+ + (2E)-Decenoyl-CoA -> NAD + Decanoyl-CoA | cytosol | - | NMAG_RS18700 and NMAG_RS14995 and NMAG_RS19365 and NMAG_RS10155 and NMAG_RS13985 and NMAG_RS11065 | -
rxn00547_c0: ATP:D-fructose 6-phosphotransferase | ATP + D-Fructose <-> ADP + H+ + D-fructose-6-phosphate | cytosol | 2.7.1.1, 2.7.1.4 | NMAG_RS16870 | -
rxn00558_c0: D-glucose-6-phosphate aldose-ketose-isomerase | D-glucose-6-phosphate <-> D-fructose-6-phosphate | cytosol | 5.3.1.9 | NMAG_RS13040 | -
rxn02187_c0: 2-Acetolactate methylmutase | ALCTT <-> 2-Oxo-3-hydroxyisovalerate | cytosol | 5.4.99.3 | ilvC | -
rxn04132_c0: rxn04132 | H2O + 5-Hydroxyisourate -> CO2 + H+ + (R)-Allantoin | cytosol | - | - | -
rxn05247_c0: FACOAL140(ISO) | ATP + CoA + fa1 -> PPi + AMP + fa1coa | cytosol | 6.2.1.3 | NMAG_RS13995 and NMAG_RS06580 and NMAG_RS16480 and NMAG_RS10135 and NMAG_RS10465 and NMAG_RS18875 and NMAG_RS14940 | -
rxn10229_c0: isopentadecanoyl-CDPdiacylglycerol-serine O-phosphatidyltransferase | L-Serine + CDP-1,2-diisopentadecanoylglycerol -> CMP + 2 H+ + Diisopentadecanoylphosphatidylserine | cytosol | 2.7.8.8 | NMAG_RS11640 | -
rxn10235_c0: isopentadecanoyl-phosphatidylserine decarboxylase | 2 H+ + Diisopentadecanoylphosphatidylserine <-> CO2 + Diisopentadecanoylphosphatidylethanolamine | cytosol | 4.1.1.65 | NMAG_RS16395 | -
rxn12206_c0: malonate carboxy-lyase (biotin-independent/biotin-dependent) | H+ + Malonate -> CO2 + Acetate | cytosol | 4.1.1.88, 4.1.1.89 | NMAG_RS00210 | -
rxn03236_c0: 4a-hydroxytetrahydrobiopterin hydro-lyase | 4a-Hydroxytetrahydrobiopterin <-> H2O + Dihydrobiopterin | cytosol | 4.2.1.96 | NMAG_RS05835 | -
rxn05252_c0: FACOAL170(ISO) | ATP + CoA + fa11 -> PPi + AMP + fa11coa | cytosol | 6.2.1.3 | NMAG_RS13995 and NMAG_RS06580 and NMAG_RS16480 and NMAG_RS10135 and NMAG_RS10465 and NMAG_RS18875 and NMAG_RS14940 | -
rxn10214_c0: isoheptadecanoyl-1-acylglycerol-3-phosphate O-acyltransferase | fa11coa + 1-isoheptadecanoyl-sn-glycerol 3-phosphate -> CoA + H+ + 1,2-diisoheptadecanoyl-sn-glycerol 3-phosphate | cytosol | 2.3.1.51 | - | -
rxn10220_c0: isoheptadecanoyl-phosphatidate cytidylyltransferase | CTP + 1,2-diisoheptadecanoyl-sn-glycerol 3-phosphate -> PPi + H+ + CDP-1,2-diisoheptadecanoylglycerol | cytosol | 2.7.7.41 | - | -
rxn10226_c0: isoheptadecanoyl-CDPdiacylglycerol-serine O-phosphatidyltransferase | L-Serine + CDP-1,2-diisoheptadecanoylglycerol -> CMP + 2 H+ + Diisoheptadecanoylphosphatidylserine | cytosol | 2.7.8.8 | NMAG_RS11640 | -
rxn10232_c0: isoheptadecanoyl-phosphatidylserine decarboxylase | 2 H+ + Diisoheptadecanoylphosphatidylserine <-> CO2 + Diisoheptadecanoylphosphatidylethanolamine | cytosol | 4.1.1.65 | NMAG_RS16395 | -
rxn10259_c0: isoheptadecanoyl-CDPdiacylglycerol:sn-glycerol-3-phosphate 3-phosphatidyltransferase | Glycerol-3-phosphate + CDP-1,2-diisoheptadecanoylglycerol <-> CMP + Diisoheptadecanoylphosphatidylglycerophosphate | cytosol | 2.7.8.5 | NMAG_RS02845 | -
rxn10265_c0: isoheptadecanoyl-Phosphatidylglycerophosphate phosphohydrolase | H2O + Diisoheptadecanoylphosphatidylglycerophosphate -> Phosphate + H+ + Diisoheptadecanoylphosphatidylglycerol | cytosol | 3.1.3.27 | - | -
rxn10337_c0: isoheptadecanoyl-cardiolipin synthase | 2 Diisoheptadecanoylphosphatidylglycerol -> Glycerol + Isoheptadecanoylcardiolipin (B. subtilis) | cytosol | - | - | -
rxn10205_c0: isoheptadecanoyl-glycerol-3-phosphate O-acyltransferase | Glycerol-3-phosphate + fa11coa -> CoA + 1-isoheptadecanoyl-sn-glycerol 3-phosphate | cytosol | 2.3.1.15 | - | -
rxn05249_c0: FACOAL150(ISO) | ATP + CoA + fa3 -> PPi + AMP + fa3coa | cytosol | 6.2.1.3 | NMAG_RS13995 and NMAG_RS06580 and NMAG_RS16480 and NMAG_RS10135 and NMAG_RS10465 and NMAG_RS18875 and NMAG_RS14940 | -
rxn01241_c0: Dihydrolipoamide:NAD+ oxidoreductase | NAD + Dihydrolipoamide <-> NADH + H+ + Lipoamide | cytosol | 1.8.1.4 | (NMAG_RS17550 and NMAG_RS08665) or lpdA | -
rxn05414_c0: 6-methyl-3-oxo-heptanoyl-ACP:NADP+ oxidoreductase | NADPH + H+ + 6-methyl-3-oxo-heptanoyl-ACP <-> NADP + 6-methyl-3-hydroxy-heptanoyl-ACP | cytosol | 1.1.1.0 | NMAG_RS03920 and NMAG_RS04465 and NMAG_RS06690 and NMAG_RS14035 and NMAG_RS02380 and NMAG_RS13735 and NMAG_RS08535 and NMAG_RS02085 and NMAG_RS14825 and NMAG_RS05035 and NMAG_RS06270 and NMAG_RS18895 and NMAG_RS03960 and NMAG_RS10960 | -
rxn10013_c0: acyl-CoA dehydrogenase (dodecanoyl-CoA) | NADH + H+ + (2E)-Dodecenoyl-CoA -> NAD + Lauroyl-CoA | cytosol | - | NMAG_RS18700 and NMAG_RS14995 and NMAG_RS19365 and NMAG_RS10155 and NMAG_RS13985 and NMAG_RS11065 | -
rxn12933_c0: [Acyl-carrier-protein] acetyltransferase | Lauroyl-CoA + ACP -> CoA + Dodecanoyl-ACP | cytosol | - | - | -
rxn04133_c0: rxn04133 | H2O + 5-Hydroxyisourate -> CO2 + H+ + Allantoin | cytosol | - | - | -
rxn00231_c0: Acetamide amidohydrolase | H2O + Acetamide -> NH3 + Acetate | cytosol | 3.5.1.4 | NMAG_RS18685 | -
rxn10261_c0: isotetradecanoyl-CDPdiacylglycerol:sn-glycerol-3-phosphate 3-phosphatidyltransferase | Glycerol-3-phosphate + CDP-1,2-diisotetradecanoylglycerol <-> CMP + Diisotetradecanoylphosphatidylglycerophosphate | cytosol | 2.7.8.5 | NMAG_RS02845 | -
rxn01923_c0: 2-Methylpropanoyl-CoA:oxygen 2,3-oxidoreductase | O2 + 2 Isobutyryl-CoA -> 2 H2O + 2 Methacrylyl-CoA | cytosol | 1.3.99.2 | NMAG_RS16715 and NMAG_RS16520 and NMAG_RS03870 and NMAG_RS15125 and NMAG_RS18870 | -
rxn05426_c0: 12-methyl-3-oxo-tridecanoyl-ACP:NADP+ oxidoreductase | NADPH + H+ + 12-methyl-3-oxo-tridecanoyl-ACP <-> NADP + 12-methyl-3-hydroxy-tridecanoyl-ACP | cytosol | 1.1.1.0 | NMAG_RS03920 and NMAG_RS04465 and NMAG_RS06690 and NMAG_RS14035 and NMAG_RS02380 and NMAG_RS13735 and NMAG_RS08535 and NMAG_RS02085 and NMAG_RS14825 and NMAG_RS05035 and NMAG_RS06270 and NMAG_RS18895 and NMAG_RS03960 and NMAG_RS10960 | -
rxn12215_c0: 5-methyltetrahydropteroyltri-l-glutamate synthesis | NADH + L-Serine + H+ + Tetrahydropteroyltri-L-glutamate -> H2O + NAD + Glycine + 5-Methyltetrahydropteroyltri-L-glutamate | cytosol | - | - | -
rxn12224_c0: 2-octaprenyl-6-methoxyphenol hydroxylase | O2 + 2-Octaprenyl-6-methoxyphenol -> H2O + 2-Octaprenyl-6-methoxy-1,4-benzoquinone | cytosol | - | - | -
rxn10336_c0: stearoyl-cardiolipin synthase | 2 Phosphatidylglycerol dioctadecanoyl -> Glycerol + Stearoylcardiolipin (B. subtilis) | cytosol | - | - | -
rxn12008_c0: rxn12008 | Isopentenyldiphosphate + all-trans-Heptaprenyl diphosphate -> PPi + H+ + Farnesylfarnesylgeraniol | cytosol | 2.5.1.- | - | -
rxn00137_c0: Adenosine 3',5'-bisphosphate 3'-phosphohydrolase | H2O + Adenosine 3-5-bisphosphate -> Phosphate + AMP | cytosol | 3.1.3.7 | - | -
rxn12225_c0: 2-octaprenylphenol hydroxylase | O2 + 2 2-Octaprenylphenol -> 2 2-Octaprenyl-6-hydroxyphenol | cytosol | - | - | -
rxn12239_c0: 4-hydroxy-benzyl-alcohol dehydrogenase | NAD + 4-Hydroxy-benzylalcohol -> NADH + H+ + p-Hydroxybenzaldehyde | cytosol | - | - | -
rxn05401_c0: 13-methyl-3-oxo-tetra-decanoyl-ACP:NADP+ oxidoreductase | NADPH + H+ + 13-methyl-3-oxo-tetra-decanoyl-ACP <-> NADP + 13-methyl-3-hydroxy-tetra-decanoyl-ACP | cytosol | 1.1.1.0 | NMAG_RS03920 and NMAG_RS04465 and NMAG_RS06690 and NMAG_RS14035 and NMAG_RS13735 and NMAG_RS02380 and NMAG_RS08535 and NMAG_RS02085 and NMAG_RS14825 and NMAG_RS06270 and NMAG_RS18895 and NMAG_RS05035 and NMAG_RS10960 and NMAG_RS03960 | -
rxn05402_c0: 13-methyl-3-hydroxy-tetra-decanoyl-ACP hydro-lyase | 13-methyl-3-hydroxy-tetra-decanoyl-ACP -> H2O + 13-methyl-trans-tetra-dec-2-enoyl-ACP | cytosol | 4.2.1.0 | - | -
rxn05443_c0: 13-methyl-trans-tetra-dec-2-enoyl-ACP:NAD+ oxidoreductase (A-specific) | NADH + H+ + 13-methyl-trans-tetra-dec-2-enoyl-ACP -> NAD + 13-methyl-tetra-decanoyl-ACP | cytosol | 1.3.1.0 | - | -
rxn05404_c0: 13-methyl-tetra-decanoyl-ACP:malonyl-[acyl-carrier-protein] C-acyltransferase (decarboxylating) | Malonyl-acyl-carrierprotein- + 13-methyl-tetra-decanoyl-ACP -> CO2 + ACP + 15-methyl-3-oxo-hexa-decanoyl-ACP | cytosol | 2.3.1.0 | - | -
rxn05358_c0: 2-methylbutanoyl-CoA:[acyl-carrier-protein] transferase | 2-Methylbutyryl-CoA + ACP -> CoA + H+ + 2-methylbutyryl-ACP | cytosol | 2.3.1.0 | - | -
rxn05359_c0: 4-methyl-3-oxo-hexanoyl-ACP:malonyl-[acyl-carrier-protein] C-acyltransferase (decarboxylating) | Malonyl-acyl-carrierprotein- + 2-methylbutyryl-ACP -> CO2 + ACP + 4-methyl-3-oxo-hexanoyl-ACP | cytosol | 2.3.1.0 | - | -
rxn05457_c0: [Acyl-carrier-protein] acetyltransferase | Myristoyl-CoA + ACP -> CoA + Myristoyl-ACP | cytosol | - | - | -
rxn05383_c0: 3-methylbutanoyl-CoA:[acyl-carrier-protein] transferase | Isovaleryl-CoA + ACP -> CoA + H+ + isovaleryl-ACP | cytosol | 2.3.1.0 | - | -
rxn05384_c0: 3-methylbutanoyl-ACP:malonyl-[acyl-carrier-protein] C-acyltransferase (decarboxylating) | Malonyl-acyl-carrierprotein- + isovaleryl-ACP -> CO2 + ACP + 5-methyl-3-oxo-hexanoyl-ACP | cytosol | 2.3.1.0 | - | -
rxn05385_c0: 5-methyl-3-oxo-hexanoyl-ACP:NADP+ oxidoreductase | NADPH + H+ + 5-methyl-3-oxo-hexanoyl-ACP <-> NADP + 5-methyl-3-hydroxy-hexanoyl-ACP | cytosol | 1.1.1.0 | NMAG_RS03920 and NMAG_RS04465 and NMAG_RS06690 and NMAG_RS14035 and NMAG_RS13735 and NMAG_RS02380 and NMAG_RS08535 and NMAG_RS02085 and NMAG_RS14825 and NMAG_RS06270 and NMAG_RS18895 and NMAG_RS10960 and NMAG_RS05035 and NMAG_RS03960 | -
rxn05386_c0: 5-methyl-3-hydroxy-hexanoyl-ACP hydro-lyase | 5-methyl-3-hydroxy-hexanoyl-ACP -> H2O + 5-methyl-trans-hex-2-enoyl-ACP | cytosol | 4.2.1.0 | - | -
rxn05439_c0: 5-methyl-trans-hex-2-enoyl-ACP:NAD+ oxidoreductase (A-specific) | NADH + H+ + 5-methyl-trans-hex-2-enoyl-ACP -> NAD + 5-methyl-hexanoyl-ACP | cytosol | 1.3.1.0 | - | -
rxn05388_c0: 5-methyl-hexanoyl-ACP:malonyl-[acyl-carrier-protein] C-acyltransferase (decarboxylating) | Malonyl-acyl-carrierprotein- + 5-methyl-hexanoyl-ACP -> CO2 + ACP + 7-methyl-3-oxo-octanoyl-ACP | cytosol | 2.3.1.0 | - | -
rxn05389_c0: 7-methyl-3-oxo-octanoyl-ACP:NADP+ oxidoreductase | NADPH + H+ + 7-methyl-3-oxo-octanoyl-ACP <-> NADP + 7-methyl-3-hydroxy-octanoyl-ACP | cytosol | 1.1.1.0 | NMAG_RS03920 and NMAG_RS04465 and NMAG_RS14035 and NMAG_RS13735 and NMAG_RS02380 and NMAG_RS08535 and NMAG_RS02085 and NMAG_RS14825 and NMAG_RS06270 and NMAG_RS18895 and NMAG_RS05035 and NMAG_RS10960 and NMAG_RS03960 and NMAG_RS06690 | -
rxn05390_c0: 7-methyl-3-hydroxy-octanoyl-ACP hydro-lyase | 7-methyl-3-hydroxy-octanoyl-ACP -> H2O + 7-methyl-trans-oct-2-enoyl-ACP | cytosol | 4.2.1.0 | - | -
rxn05440_c0: 7-methyl-trans-oct-2-enoyl-ACP:NAD+ oxidoreductase (A-specific) | NADH + H+ + 7-methyl-trans-oct-2-enoyl-ACP -> NAD + 7-methyl-octanoyl-ACP | cytosol | 1.3.1.0 | - | -
rxn05392_c0: 7-methyl-octanoyl-ACP:malonyl-[acyl-carrier-protein] C-acyltransferase (decarboxylating) | Malonyl-acyl-carrierprotein- + 7-methyl-octanoyl-ACP -> CO2 + ACP + 9-methyl-3-oxo-decanoyl-ACP | cytosol | 2.3.1.0 | - | -
rxn05393_c0: 9-methyl-3-oxo-decanoyl-ACP:NADP+ oxidoreductase | NADPH + H+ + 9-methyl-3-oxo-decanoyl-ACP <-> NADP + 9-methyl-3-hydroxy-decanoyl-ACP | cytosol | 1.1.1.0 | NMAG_RS03920 and NMAG_RS04465 and NMAG_RS14035 and NMAG_RS13735 and NMAG_RS02380 and NMAG_RS08535 and NMAG_RS02085 and NMAG_RS14825 and NMAG_RS06270 and NMAG_RS18895 and NMAG_RS05035 and NMAG_RS10960 and NMAG_RS03960 and NMAG_RS06690 | -
rxn05394_c0: 9-methyl-3-hydroxy-decanoyl-ACP hydro-lyase | 9-methyl-3-hydroxy-decanoyl-ACP -> H2O + 9-methyl-trans-dec-2-enoyl-ACP | cytosol | 4.2.1.0 | - | -
rxn05441_c0: 9-methyl-trans-dec-2-enoyl-ACP:NAD+ oxidoreductase (A-specific) | NADH + H+ + 9-methyl-trans-dec-2-enoyl-ACP -> NAD + 9-methyl-decanoyl-ACP | cytosol | 1.3.1.0 | - | -
rxn05396_c0: 9-methyl-decanoyl-ACP:malonyl-[acyl-carrier-protein] C-acyltransferase (decarboxylating) | Malonyl-acyl-carrierprotein- + 9-methyl-decanoyl-ACP -> CO2 + ACP + 11-methyl-3-oxo-dodecanoyl-ACP | cytosol | 2.3.1.0 | - | -
rxn05397_c0: 11-methyl-3-oxo-dodecanoyl-ACP:NADP+ oxidoreductase | NADPH + H+ + 11-methyl-3-oxo-dodecanoyl-ACP <-> NADP + 11-methyl-3-hydroxy-dodecanoyl-ACP | cytosol | 1.1.1.0 | NMAG_RS03920 and NMAG_RS04465 and NMAG_RS06690 and NMAG_RS14035 and NMAG_RS02380 and NMAG_RS13735 and NMAG_RS08535 and NMAG_RS02085 and NMAG_RS14825 and NMAG_RS05035 and NMAG_RS06270 and NMAG_RS18895 and NMAG_RS03960 and NMAG_RS10960 | -
rxn05398_c0: 11-methyl-3-hydroxy-dodecanoyl-ACP hydro-lyase | 11-methyl-3-hydroxy-dodecanoyl-ACP -> H2O + 11-methyl-trans-dodec-2-enoyl-ACP | cytosol | 4.2.1.0 | - | -
rxn05442_c0: 11-methyl-trans-dodec-2-enoyl-ACP:NAD+ oxidoreductase (A-specific) | NADH + H+ + 11-methyl-trans-dodec-2-enoyl-ACP -> NAD + 11-methyl-dodecanoyl-ACP | cytosol | 1.3.1.0 | - | -
rxn05400_c0: 11-methyl-dodecanoyl-ACP:malonyl-[acyl-carrier-protein] C-acyltransferase (decarboxylating) | Malonyl-acyl-carrierprotein- + 11-methyl-dodecanoyl-ACP -> CO2 + ACP + 13-methyl-3-oxo-tetra-decanoyl-ACP | cytosol | 2.3.1.0 | - | -
rxn05360_c0: 4-methyl-3-oxo-hexanoyl-ACP:NADP+ oxidoreductase | NADPH + H+ + 4-methyl-3-oxo-hexanoyl-ACP <-> NADP + 4-methyl-3-hydroxy-hexanoyl-ACP | cytosol | 1.1.1.0 | NMAG_RS03920 and NMAG_RS04465 and NMAG_RS06690 and NMAG_RS14035 and NMAG_RS13735 and NMAG_RS02380 and NMAG_RS08535 and NMAG_RS02085 and NMAG_RS10960 and NMAG_RS06270 and NMAG_RS18895 and NMAG_RS05035 and NMAG_RS14825 and NMAG_RS03960 | -
rxn05361_c0: 4-methyl-3-hydroxy-hexanoyl-ACP hydro-lyase | 4-methyl-3-hydroxy-hexanoyl-ACP -> H2O + 4-methyl-trans-hex-2-enoyl-ACP | cytosol | 4.2.1.0 | - | -
rxn05433_c0: 4-methyl-trans-hex-2-enoyl-ACP:NAD+ oxidoreductase (A-specific) | NADH + H+ + 4-methyl-trans-hex-2-enoyl-ACP -> NAD + 4-methyl-hexanoyl-ACP | cytosol | 1.3.1.0 | - | -
rxn05363_c0: 4-methyl-hexanoyl-ACP:malonyl-[acyl-carrier-protein] C-acyltransferase (decarboxylating) | Malonyl-acyl-carrierprotein- + 4-methyl-hexanoyl-ACP -> CO2 + ACP + 6-methyl-3-oxo-octanoyl-ACP | cytosol | 2.3.1.0 | - | -
rxn05364_c0: 6-methyl-3-oxo-octanoyl-ACP:NADP+ oxidoreductase | NADPH + H+ + 6-methyl-3-oxo-octanoyl-ACP <-> NADP + 6-methyl-3-hydroxy-octanoyl-ACP | cytosol | 1.1.1.0 | NMAG_RS03920 and NMAG_RS04465 and NMAG_RS06690 and NMAG_RS14035 and NMAG_RS13735 and NMAG_RS02380 and NMAG_RS08535 and NMAG_RS02085 and NMAG_RS10960 and NMAG_RS06270 and NMAG_RS18895 and NMAG_RS05035 and NMAG_RS14825 and NMAG_RS03960 | -
rxn05365_c0: 6-methyl-3-hydroxy-octanoyl-ACP hydro-lyase | 6-methyl-3-hydroxy-octanoyl-ACP -> H2O + 6-methyl-trans-oct-2-enoyl-ACP | cytosol | 4.2.1.0 | - | -
rxn05434_c0: 6-methyl-trans-oct-2-enoyl-ACP:NAD+ oxidoreductase (A-specific) | NADH + H+ + 6-methyl-trans-oct-2-enoyl-ACP -> NAD + 6-methyl-octanoyl-ACP | cytosol | 1.3.1.0 | - | -
rxn05367_c0: 6-methyl-octanoyl-ACP:malonyl-[acyl-carrier-protein] C-acyltransferase (decarboxylating) | Malonyl-acyl-carrierprotein- + 6-methyl-octanoyl-ACP -> CO2 + ACP + 8-methyl-3-oxo-decanoyl-ACP | cytosol | 2.3.1.0 | - | -
rxn05368_c0: 8-methyl-3-oxo-decanoyl-ACP:NADP+ oxidoreductase | NADPH + H+ + 8-methyl-3-oxo-decanoyl-ACP <-> NADP + 8-methyl-3-hydroxy-decanoyl-ACP | cytosol | 1.1.1.0 | NMAG_RS03920 and NMAG_RS04465 and NMAG_RS06690 and NMAG_RS14035 and NMAG_RS02380 and NMAG_RS13735 and NMAG_RS08535 and NMAG_RS02085 and NMAG_RS14825 and NMAG_RS05035 and NMAG_RS18895 and NMAG_RS06270 and NMAG_RS03960 and NMAG_RS10960 | -
rxn05369_c0: 8-methyl-3-hydroxy-decanoyl-ACP hydro-lyase | 8-methyl-3-hydroxy-decanoyl-ACP -> H2O + 8-methyl-trans-dec-2-enoyl-ACP | cytosol | 4.2.1.0 | - | -
rxn05435_c0: 8-methyl-trans-dec-2-enoyl-ACP:NAD+ oxidoreductase (A-specific) | NADH + H+ + 8-methyl-trans-dec-2-enoyl-ACP -> NAD + 8-methyl-decanoyl-ACP | cytosol | 1.3.1.0 | - | -
rxn05371_c0: 8-methyl-decanoyl-ACP:malonyl-[acyl-carrier-protein] C-acyltransferase (decarboxylating) | Malonyl-acyl-carrierprotein- + 8-methyl-decanoyl-ACP -> CO2 + ACP + 10-methyl-3-oxo-dodecanoyl-ACP | cytosol | 2.3.1.0 | - | -
rxn05372_c0: 10-methyl-3-oxo-dodecanoyl-ACP:NADP+ oxidoreductase | NADPH + H+ + 10-methyl-3-oxo-dodecanoyl-ACP <-> NADP + 10-methyl-3-hydroxy-dodecanoyl-ACP | cytosol | 1.1.1.0 | NMAG_RS03920 and NMAG_RS04465 and NMAG_RS14035 and NMAG_RS13735 and NMAG_RS02380 and NMAG_RS08535 and NMAG_RS02085 and NMAG_RS14825 and NMAG_RS06270 and NMAG_RS18895 and NMAG_RS05035 and NMAG_RS10960 and NMAG_RS03960 and NMAG_RS06690 | -
rxn05373_c0: 10-methyl-3-hydroxy-dodecanoyl-ACP hydro-lyase | 10-methyl-3-hydroxy-dodecanoyl-ACP -> H2O + 10-methyl-trans-dodec-2-enoyl-ACP | cytosol | 4.2.1.0 | - | -
rxn05436_c0: 10-methyl-trans-dodec-2-enoyl-ACP:NAD+ oxidoreductase (A-specific) | NADH + H+ + 10-methyl-trans-dodec-2-enoyl-ACP -> NAD + 10-methyl-dodecanoyl-ACP | cytosol | 1.3.1.0 | - | -
rxn05375_c0: 10-methyl-dodecanoyl-ACP:malonyl-[acyl-carrier-protein] C-acyltransferase (decarboxylating) | Malonyl-acyl-carrierprotein- + 10-methyl-dodecanoyl-ACP -> CO2 + ACP + 12-methyl-3-oxo-tetra-decanoyl-ACP | cytosol | 2.3.1.0 | - | -
rxn05376_c0: 12-methyl-3-oxo-tetra-decanoyl-ACP:NADP+ oxidoreductase | NADPH + H+ + 12-methyl-3-oxo-tetra-decanoyl-ACP <-> NADP + 12-methyl-3-hydroxy-tetra-decanoyl-ACP | cytosol | 1.1.1.0 | NMAG_RS03920 and NMAG_RS04465 and NMAG_RS06690 and NMAG_RS14035 and NMAG_RS02380 and NMAG_RS13735 and NMAG_RS08535 and NMAG_RS02085 and NMAG_RS14825 and NMAG_RS05035 and NMAG_RS18895 and NMAG_RS06270 and NMAG_RS03960 and NMAG_RS10960 | -
rxn05377_c0: 12-methyl-3-hydroxy-tetra-decanoyl-ACP hydro-lyase | 12-methyl-3-hydroxy-tetra-decanoyl-ACP -> H2O + 12-methyl-trans-tetra-dec-2-enoyl-ACP | cytosol | 4.2.1.0 | - | -
rxn05437_c0: 12-methyl-trans-tetra-dec-2-enoyl-ACP:NAD+ oxidoreductase (A-specific) | NADH + H+ + 12-methyl-trans-tetra-dec-2-enoyl-ACP -> NAD + 12-methyl-tetra-decanoyl-ACP | cytosol | 1.3.1.0 | - | -
rxn05379_c0: 12-methyl-tetra-decanoyl-ACP:malonyl-[acyl-carrier-protein] C-acyltransferase (decarboxylating) | Malonyl-acyl-carrierprotein- + 12-methyl-tetra-decanoyl-ACP -> CO2 + ACP + 14-methyl-3-oxo-hexa-decanoyl-ACP | cytosol | 2.3.1.0 | - | -
rxn05380_c0: 14-methyl-3-oxo-hexa-decanoyl-ACP:NADP+ oxidoreductase | NADPH + H+ + 14-methyl-3-oxo-hexa-decanoyl-ACP <-> NADP + 14-methyl-3-hydroxy-hexa-decanoyl-ACP | cytosol | 1.1.1.0 | NMAG_RS03920 and NMAG_RS04465 and NMAG_RS06690 and NMAG_RS14035 and NMAG_RS02380 and NMAG_RS13735 and NMAG_RS08535 and NMAG_RS02085 and NMAG_RS14825 and NMAG_RS05035 and NMAG_RS18895 and NMAG_RS06270 and NMAG_RS03960 and NMAG_RS10960 | -
rxn05381_c0: 14-methyl-3-hydroxy-hexa-decanoyl-ACP hydro-lyase | 14-methyl-3-hydroxy-hexa-decanoyl-ACP -> H2O + 14-methyl-trans-hexa-dec-2-enoyl-ACP | cytosol | 4.2.1.0 | - | -
rxn05438_c0: 14-methyl-trans-hexa-dec-2-enoyl-ACP:NAD+ oxidoreductase (A-specific) | NADH + H+ + 14-methyl-trans-hexa-dec-2-enoyl-ACP -> NAD + 14-methyl-hexa-decanoyl-ACP | cytosol | 1.3.1.0 | - | -
rxn05452_c0: 14-methyl-hexa-decanoyl-ACP:[acyl-carrier-protein] transferase | CoA + 2 H+ + 14-methyl-hexa-decanoyl-ACP -> fa12coa + ACP | cytosol | 2.3.1.0 | - | -
rxn05405_c0: 15-methyl-3-oxo-hexa-decanoyl-ACP:NADP+ oxidoreductase | NADPH + H+ + 15-methyl-3-oxo-hexa-decanoyl-ACP <-> NADP + 15-methyl-3-hydroxy-hexa-decanoyl-ACP | cytosol | 1.1.1.0 | NMAG_RS03920 and NMAG_RS04465 and NMAG_RS06690 and NMAG_RS14035 and NMAG_RS13735 and NMAG_RS02380 and NMAG_RS08535 and NMAG_RS02085 and NMAG_RS10960 and NMAG_RS06270 and NMAG_RS18895 and NMAG_RS05035 and NMAG_RS14825 and NMAG_RS03960 | -
rxn05406_c0: 15-methyl-3-hydroxy-hexa-decanoyl-ACP hydro-lyase | 15-methyl-3-hydroxy-hexa-decanoyl-ACP -> H2O + 15-methyl-trans-hexa-dec-2-enoyl-ACP | cytosol | 4.2.1.0 | - | -
rxn05444_c0: 15-methyl-trans-hexa-dec-2-enoyl-ACP:NAD+ oxidoreductase (A-specific) | NADH + H+ + 15-methyl-trans-hexa-dec-2-enoyl-ACP -> NAD + 15-methyl-hexa-decanoyl-ACP | cytosol | 1.3.1.0 | - | -
rxn05454_c0: 15-methyl-hexa-decanoyl-ACP:[acyl-carrier-protein] transferase | CoA + 2 H+ + 15-methyl-hexa-decanoyl-ACP -> fa11coa + ACP | cytosol | 2.3.1.0 | - | -
rxn07438_c0: peptide-methionine:thioredoxin-disulfide S-oxidoreductase | H2O + trdox + Peptide-L-methionine <-> trdrd + Peptide-L-methionine (R)-S-oxide | cytosol | 1.8.4.12 | msrB | -
rxn09296_c0: hydrogen peroxide reductase (thioredoxin) | H2O2 + trdrd -> 2 H2O + trdox | cytosol | 1.11.1.- | NMAG_RS07495 and trxA and trxA | -
rxn02185_c0: 2-Acetolactate pyruvate-lyase (carboxylating) | TPP + ALCTT <-> Pyruvate + 2-Hydroxyethyl-ThPP | cytosol | 2.2.1.6 | ilvB and NMAG_RS18810 and ilvN and NMAG_RS12115 | -
rxn03194_c0: (S)-2-Aceto-2-hydroxybutanoate pyruvate-lyase (carboxylating) | 2-Oxobutyrate + 2-Hydroxyethyl-ThPP <-> TPP + 2-Aceto-2-hydroxybutanoate | cytosol | 2.2.1.6 | NMAG_RS18810 and ilvN and NMAG_RS12115 and ilvB | -